Protein homeostasis > ubiquitin-proteasome system > ubiquitin-fold protein deconjugation > UFM deconjugation > UFM1-specific protease
Manihot esculenta, MapMan bin assignment (MapMan store resource 540)

Identifier: 19.2.3.4.1
Parent bin: Protein homeostasis > ubiquitin-proteasome system > ubiquitin-fold protein deconjugation > UFM deconjugation

Genes assigned to this bin (1):
- LOC110617482 (probable Ufm1-specific protease)
